Target: A0A0R4J206
Organism: Mus musculus (translated from human by orthology)
Identifier: A0A0R4J206

Regulation collected from pathway and interaction resources:
- Esr1 (Estrogen receptor) regulates transcription of A0A0R4J206 [HTRIdb; PMID 18414489]
- Binding partners, no direction known: A0A0R4J206 [HINT, IntAct; PMID 12732628, 16021469]; Abcf3 [HPRD, SPIKE; PMID 16169070]; Rpl9 [HPRD, SPIKE; PMID 16169070]; Rpl9-ps6 [HPRD, SPIKE; PMID 16169070]